Pathway: Citrate cycle (TCA cycle) - Streptomyces microflavus
KEGG pathway sfi00020
Organism: Streptomyces microflavus (Prokaryotes > Bacteria > Actinomycetota > Streptomyces)
Derived from the reference map by orthology, which does not show that the pathway is active here.
Class: Metabolism > Carbohydrate metabolism

## Citrate cycle (TCA cycle, Krebs cycle) (module M00009, complete in this genome)
Step 1: Acetyl-CoA + Oxaloacetate <=> Citrate. Citrate + CoA <=> Acetyl-CoA + H2O + Oxaloacetate (R00351, EC 2.3.3.1). Catalysed by citrate synthase: SFUL_5746, SFUL_5747, SFUL_2288, SFUL_4263.
Step 2: Citrate <=> Isocitrate. Citrate <=> cis-Aconitate + H2O (R01325, EC 4.2.1.3). Catalysed by aconitate hydratase: SFUL_5967. Then: Isocitrate <=> cis-Aconitate + H2O (R01900, EC 4.2.1.3). Catalysed by aconitate hydratase: SFUL_5967. Alternatively: Citrate <=> Isocitrate (R01324, EC 4.2.1.3). Catalysed by aconitate hydratase: SFUL_5967.
Step 3: Isocitrate => 2-Oxoglutarate. Isocitrate + NADP+ <=> Oxalosuccinate + NADPH + H+ (R01899, EC 1.1.1.42). Catalysed by isocitrate dehydrogenase: SFUL_6256. Then: Oxalosuccinate <=> 2-Oxoglutarate + CO2 (R00268, EC 1.1.1.42). Catalysed by isocitrate dehydrogenase: SFUL_6256. Alternatively: Isocitrate + NADP+ <=> 2-Oxoglutarate + CO2 + NADPH + H+ (R00267, EC 1.1.1.42). Catalysed by isocitrate dehydrogenase: SFUL_6256.
Step 4: 2-Oxoglutarate + Enzyme N6-(lipoyl)lysine => [Dihydrolipoyllysine-residue succinyltransferase] S-succinyldihydrolipoyllysine. 2-Oxoglutarate + Thiamin diphosphate <=> 3-Carboxy-1-hydroxypropyl-ThPP + CO2 (R00621, EC 1.2.4.2). Catalysed by multifunctional 2-oxoglutarate metabolism enzyme: SFUL_5103. Then: 3-Carboxy-1-hydroxypropyl-ThPP + Enzyme N6-(lipoyl)lysine <=> [Dihydrolipoyllysine-residue succinyltransferase] S-succinyldihydrolipoyllysine + Thiamin diphosphate (R03316, EC 1.2.4.2). Catalysed by multifunctional 2-oxoglutarate metabolism enzyme: SFUL_5103. Alternatively: 2-Oxoglutarate + Enzyme N6-(lipoyl)lysine <=> [Dihydrolipoyllysine-residue succinyltransferase] S-succinyldihydrolipoyllysine + CO2 (R01700, EC 1.2.4.2). Catalysed by multifunctional 2-oxoglutarate metabolism enzyme: SFUL_5103.
Step 5: [Dihydrolipoyllysine-residue succinyltransferase] S-succinyldihydrolipoyllysine <=> Succinyl-CoA + Enzyme N6-(dihydrolipoyl)lysine. Succinyl-CoA + Enzyme N6-(dihydrolipoyl)lysine <=> CoA + [Dihydrolipoyllysine-residue succinyltransferase] S-succinyldihydrolipoyllysine (R02570, EC 2.3.1.61). Catalysed by multifunctional 2-oxoglutarate metabolism enzyme: SFUL_5103.
Step 6: Enzyme N6-(dihydrolipoyl)lysine <=> Enzyme N6-(lipoyl)lysine. Enzyme N6-(dihydrolipoyl)lysine + NAD+ <=> Enzyme N6-(lipoyl)lysine + NADH + H+ (R07618, EC 1.8.1.4). Catalysed by dihydrolipoyl dehydrogenase: SFUL_1749.
* Alternative to steps 4-5: 2-Oxoglutarate <=> Succinyl-CoA. 2 Reduced ferredoxin + Succinyl-CoA + CO2 + 2 H+ <=> 2 Oxidized ferredoxin + 2-Oxoglutarate + CoA (R01197, EC 1.2.7.11, 1.2.7.3). Catalysed by 2-oxoglutarate/2-oxoacid ferredoxin oxidoreductase subunit alpha: SFUL_4414; 2-oxoglutarate/2-oxoacid ferredoxin oxidoreductase subunit beta: SFUL_4413.
Step 7: Succinyl-CoA <=> Succinate. ATP + Succinate + CoA <=> ADP + Orthophosphate + Succinyl-CoA (R00405, EC 6.2.1.5). Catalysed by succinyl-CoA synthetase alpha subunit: SFUL_4611; succinyl-CoA synthetase beta subunit: SFUL_4610.
Step 8: Succinate <=> Fumarate. Quinone + Succinate <=> Hydroquinone + Fumarate (R02164, EC 1.3.5.1). Catalysed by succinate dehydrogenase flavoprotein subunit: SFUL_6734, SFUL_4647; succinate dehydrogenase iron-sulfur subunit: SFUL_6735, SFUL_4646; succinate dehydrogenase cytochrome b subunit: SFUL_6733, SFUL_4649; succinate dehydrogenase membrane anchor subunit: SFUL_4648.
Step 9: Fumarate <=> (S)-Malate. (S)-Malate <=> Fumarate + H2O (R01082, EC 4.2.1.2). Catalysed by fumarate hydratase, class I: SFUL_4841; fumarate hydratase, class II: SFUL_4838.
Step 10: (S)-Malate <=> Oxaloacetate. (S)-Malate + NAD+ <=> Oxaloacetate + NADH + H+ (R00342, EC 1.1.1.37). Catalysed by malate dehydrogenase: SFUL_4622.

## Pyruvate oxidation, pyruvate => acetyl-CoA (module M00307, complete in this genome)
Step 1: Pyruvate + Thiamin diphosphate => 2-(alpha-Hydroxyethyl)thiamine diphosphate. Pyruvate + Thiamin diphosphate <=> 2-(alpha-Hydroxyethyl)thiamine diphosphate + CO2 (R00014, EC 1.2.4.1). Catalysed by pyruvate dehydrogenase E1 component: SFUL_1952, SFUL_1752.
Step 2: 2-(alpha-Hydroxyethyl)thiamine diphosphate + Enzyme N6-(lipoyl)lysine <=> [Dihydrolipoyllysine-residue acetyltransferase] S-acetyldihydrolipoyllysine + Thiamin diphosphate (R03270, EC 1.2.4.1). Catalysed by pyruvate dehydrogenase E1 component: SFUL_1952, SFUL_1752.
Step 3: [Dihydrolipoyllysine-residue acetyltransferase] S-acetyldihydrolipoyllysine <=> Acetyl-CoA + Enzyme N6-(dihydrolipoyl)lysine. Acetyl-CoA + Enzyme N6-(dihydrolipoyl)lysine <=> CoA + [Dihydrolipoyllysine-residue acetyltransferase] S-acetyldihydrolipoyllysine (R02569, EC 2.3.1.12). Catalysed by pyruvate dehydrogenase E2 component (dihydrolipoyllysine-residue acetyltransferase): SFUL_1750.
* Alternative to steps 1-3: Pyruvate => Acetyl-CoA. Pyruvate + CoA + NAD+ <=> Acetyl-CoA + CO2 + NADH + H+ (R00209, EC 1.2.1.104). Catalysed by pyruvate dehydrogenase E1 component: SFUL_1952, SFUL_1752; dihydrolipoyl dehydrogenase: SFUL_1749; pyruvate dehydrogenase E2 component (dihydrolipoyllysine-residue acetyltransferase): SFUL_1750. Alternatively: 2 Reduced ferredoxin + Acetyl-CoA + CO2 + 2 H+ <=> 2 Oxidized ferredoxin + Pyruvate + CoA (R01196, EC 1.2.7.11). Catalysed by 2-oxoglutarate/2-oxoacid ferredoxin oxidoreductase subunit alpha: SFUL_4414; 2-oxoglutarate/2-oxoacid ferredoxin oxidoreductase subunit beta: SFUL_4413.
Step 4: Enzyme N6-(dihydrolipoyl)lysine <=> Enzyme N6-(lipoyl)lysine. Reaction R07618 (SFUL_1749), as in step 6 of module M00009.

## Further reactions
* Oxaloacetate => Phosphoenolpyruvate. GTP + Oxaloacetate <=> GDP + Phosphoenolpyruvate + CO2 (R00431, EC 4.1.1.32). Catalysed by phosphoenolpyruvate carboxykinase (GTP): SFUL_4776.
* Oxaloacetate => Phosphoenolpyruvate. ITP + Oxaloacetate <=> IDP + Phosphoenolpyruvate + CO2 (R00726, EC 4.1.1.32). Catalysed by phosphoenolpyruvate carboxykinase (GTP): SFUL_4776.

## Modules complete in this genome
* Citrate cycle, first carbon oxidation, oxaloacetate => 2-oxoglutarate (M00010)
* Citrate cycle, second carbon oxidation, 2-oxoglutarate => oxaloacetate (M00011)
* Gluconeogenesis, oxaloacetate => fructose-6P (M00003)
* Citrate cycle (TCA cycle, Krebs cycle) (M00009)
* Pyruvate oxidation, pyruvate => acetyl-CoA (M00307)
